L-isoleucine biosynthesis in Pedobacter frigidisoli

Class: Amino-acid biosynthesis. Proteins placed by automatic annotation (unreviewed entries).

Sub-pathway: 2-oxobutanoate from L-threonine
Step 1 of 1: threonine ammonia-lyase (EC 4.3.1.19). Genes: ilvA (EZ449_10855, A0A4R0P1I5)
  L-threonine = 2-oxobutanoate + NH4(+) [RHEA:22108]

Sub-pathway: L-isoleucine from 2-oxobutanoate
Step 1 of 4: acetolactate synthase (EC 2.2.1.6). Genes: ilvB (EZ449_10910, A0A4R0P1J4), ilvN (EZ449_10905, A0A4R0P4Y1)
  2 pyruvate + H(+) = (2S)-2-acetolactate + CO2 [RHEA:25249]
Step 2 of 4: ketol-acid reductoisomerase (NADP(+)) (EC 1.1.1.86); ketol-acid reductoisomerase [NAD(P)(+)] (EC 1.1.1.383). Genes: ilvC (EZ449_10895, A0A4R0P3X0)
  (2R)-2,3-dihydroxy-3-methylbutanoate + NADP(+) = (2S)-2-acetolactate + NADPH + H(+) [RHEA:22068]
  (2R,3R)-2,3-dihydroxy-3-methylpentanoate + NADP(+) = (S)-2-ethyl-2-hydroxy-3-oxobutanoate + NADPH + H(+) [RHEA:13493]
Step 3 of 4: dihydroxy-acid dehydratase (EC 4.2.1.9). Genes: ilvD (EZ449_10920, A0A4V2MMW7)
  (2R,3R)-2,3-dihydroxy-3-methylpentanoate = (S)-3-methyl-2-oxopentanoate + H2O [RHEA:27694]
  (2R)-2,3-dihydroxy-3-methylbutanoate = 3-methyl-2-oxobutanoate + H2O [RHEA:24809]
Step 4 of 4: branched-chain-amino-acid transaminase (EC 2.6.1.42). Genes: EZ449_01660 (A0A4R0PAB5)
  L-leucine + 2-oxoglutarate = 4-methyl-2-oxopentanoate + L-glutamate [RHEA:18321]
  L-isoleucine + 2-oxoglutarate = (S)-3-methyl-2-oxopentanoate + L-glutamate [RHEA:24801]
  L-valine + 2-oxoglutarate = 3-methyl-2-oxobutanoate + L-glutamate [RHEA:24813]
